NACA2: predicted functional interactions
Reactome functional interaction network. Organism: Homo sapiens.

NACA2 has a predicted functional interaction (classifier score) with BCAP29 (0.89), BTF3 (0.98), BTF3L4 (0.92).